Ethylene biosynthesis and signaling

Organism: Lupinus angustifolius
Source: Plant Reactome R-LAN-5225808

Inferred computationally, by protein orthology, from the curated rice pathway; names of forms and residue numbers follow that pathway's proteins.

Part of: Hormone signaling, transport, and metabolism
Contains the pathways:
- Ethylene biosynthesis from methionine
- Ethylene mediated signaling

Genes (sub-pathways included) (23): LOC109329699, LOC109330191, LOC109330641, LOC109330731, LOC109330942, LOC109331848, LOC109332297, LOC109334607, LOC109336221, LOC109348888, LOC109349978, LOC109349996, LOC109351095, LOC109352431, LOC109356400, LOC109356783, LOC109358370, LOC109359263, LOC109361097, TanjilG_00920, TanjilG_07501, TanjilG_07733, TanjilG_22560